# Lysine degradation - Bermanella marisrubri
KEGG pathway bmar00310
Organism: Bermanella marisrubri (Prokaryotes > Bacteria > other Gammaproteobacteria > Bermanella)
Genes are placed on KEGG's reference pathway by orthology. The organism may not use every step.
Only part of this genome's gene assignments is listed here.
Class: Metabolism > Amino acid metabolism

Reactions
- 5-Oxopentanoate <=> Glutarate. 5-Oxopentanoate + NAD+ + H2O <=> Glutarate + NADH + H+ (R02401, EC 1.2.1.20). Catalysed by succinate-semialdehyde dehydrogenase / glutarate-semialdehyde dehydrogenase: HF888_01505, HF888_10735.
- Crotonoyl-CoA => (S)-3-Hydroxybutanoyl-CoA. (S)-3-Hydroxybutanoyl-CoA <=> Crotonoyl-CoA + H2O (R03026, EC 4.2.1.17). Catalysed by 3-hydroxyacyl-CoA dehydrogenase / enoyl-CoA hydratase / 3-hydroxybutyryl-CoA epimerase: HF888_02765; 3-hydroxyacyl-CoA dehydrogenase / enoyl-CoA hydratase / 3-hydroxybutyryl-CoA epimerase / enoyl-CoA isomerase: fadB (HF888_07655).
- (S)-3-Hydroxybutanoyl-CoA <=> Acetoacetyl-CoA. (S)-3-Hydroxybutanoyl-CoA + NAD+ <=> Acetoacetyl-CoA + NADH + H+ (R01975, EC 1.1.1.35). Catalysed by 3-hydroxyacyl-CoA dehydrogenase / enoyl-CoA hydratase / 3-hydroxybutyryl-CoA epimerase: HF888_02765; 3-hydroxyacyl-CoA dehydrogenase / enoyl-CoA hydratase / 3-hydroxybutyryl-CoA epimerase / enoyl-CoA isomerase: fadB.
- Acetoacetyl-CoA => Acetyl-CoA. 2 Acetyl-CoA <=> CoA + Acetoacetyl-CoA (R00238, EC 2.3.1.9). Catalysed by acetyl-CoA C-acetyltransferase: HF888_01750, HF888_01875, HF888_02770, HF888_06300.
- [Dihydrolipoyllysine-residue succinyltransferase] S-glutaryldihydrolipoyllysine => Glutaryl-CoA. Glutaryl-CoA + Enzyme N6-(dihydrolipoyl)lysine <=> CoA + [Dihydrolipoyllysine-residue succinyltransferase] S-glutaryldihydrolipoyllysine (R02571, EC 2.3.1.61). Catalysed by 2-oxoglutarate dehydrogenase E2 component (dihydrolipoamide succinyltransferase): odhB (HF888_09185).
- Enzyme N6-(dihydrolipoyl)lysine => Enzyme N6-(lipoyl)lysine. Enzyme N6-(dihydrolipoyl)lysine + NAD+ <=> Enzyme N6-(lipoyl)lysine + NADH + H+ (R07618, EC 1.8.1.4). Catalysed by dihydrolipoyl dehydrogenase: lpdA (HF888_09180).
- D-Lysine <=> 6-Amino-2-oxohexanoate. D-Lysine + 2-Oxo acid <=> 6-Amino-2-oxohexanoate + D-Amino acid (R02851, EC 2.6.1.21). Catalysed by D-alanine transaminase: HF888_15180.
